# Pyrimidine metabolism - Amphimedon queenslandica (sponge)
KEGG pathway aqu00240
Organism: Amphimedon queenslandica (sponge) (Eukaryotes > Animals > other Metazoa > Poriferans)
Projected from a reference pathway through KEGG orthologs, so not all of it need apply to this organism.
Class: Metabolism > Nucleotide metabolism

Pyrimidine degradation, uracil => beta-alanine, thymine => 3-aminoisobutanoate (module M00046, complete in this genome)
1) Uracil <=> 5,6-Dihydrouracil. 5,6-Dihydrouracil + NADP+ <=> Uracil + NADPH + H+ (R00978, EC 1.3.1.2). Catalysed by dihydropyrimidine dehydrogenase (NADP+): 100641502.
2) 5,6-Dihydrouracil <=> 3-Ureidopropionate. 5,6-Dihydrouracil + H2O <=> 3-Ureidopropionate (R02269, EC 3.5.2.2). Catalysed by dihydropyrimidinase: 100640508.
3) 3-Ureidopropionate => beta-Alanine. 3-Ureidopropionate + H2O <=> beta-Alanine + CO2 + Ammonia (R00905, EC 3.5.1.6). Catalysed by beta-ureidopropionase: 100636812, 100640632, 100641230.
4) New starting compound: Thymine <=> (R)-5,6-Dihydrothymine. (R)-5,6-Dihydrothymine + NADP+ <=> Thymine + NADPH + H+ (R01415, EC 1.3.1.2). Catalysed by dihydropyrimidine dehydrogenase (NADP+): 100641502.
5) (R)-5,6-Dihydrothymine <=> (R)-3-Ureidoisobutyrate. (R)-5,6-Dihydrothymine + H2O <=> (R)-3-Ureidoisobutyrate (R03055, EC 3.5.2.2). Catalysed by dihydropyrimidinase: 100640508.
6) (R)-3-Ureidoisobutyrate => (R)-3-Amino-2-methylpropanoate. (R)-3-Ureidoisobutyrate + H2O <=> (R)-3-Amino-2-methylpropanoate + CO2 + Ammonia (R04666, EC 3.5.1.6). Catalysed by beta-ureidopropionase: 100636812, 100640632, 100641230.

Pyrimidine deoxyribonucleotide biosynthesis, UDP => dTTP (module M00938, complete in this genome)
1) UDP => dUDP. dUDP + Thioredoxin disulfide + H2O <=> Thioredoxin + UDP (R02018, EC 1.17.4.1). Catalysed by ribonucleoside-diphosphate reductase subunit M1: 100638722; ribonucleoside-diphosphate reductase subunit M2: 100638359.
2) dUDP <=> dUTP. ATP + dUDP <=> ADP + dUTP (R02331, EC 2.7.4.6). Catalysed by nucleoside-diphosphate kinase: 100635383, 100637474, 100639531; adenylate/nucleoside-diphosphate kinase: 100634767.
3) dUTP => dUMP. dUTP + H2O <=> dUMP + Diphosphate (R02100, EC 3.6.1.23). Catalysed by dUTP diphosphatase: 100634217.
4) dUMP => dTMP. dUMP + 5,10-Methylenetetrahydrofolate <=> Dihydrofolate + dTMP (R02101, EC 2.1.1.45). Catalysed by thymidylate synthase: 100639818.
5) dTMP => dTDP. ATP + dTMP <=> ADP + dTDP (R02094, EC 2.7.4.9). Catalysed by dTMP kinase: 105314767.
6) dTDP <=> dTTP. ATP + dTDP <=> ADP + dTTP (R02093, EC 2.7.4.6). Catalysed by nucleoside-diphosphate kinase: 100635383, 100637474, 100639531; adenylate/nucleoside-diphosphate kinase: 100634767.

Pyrimidine ribonucleotide biosynthesis, UMP => UDP/UTP,CDP/CTP (module M00052, complete in this genome)
1) UMP <=> UDP. ATP + UMP <=> ADP + UDP (R00158, EC 2.7.4.14). Catalysed by UMP-CMP kinase: 100640424.
2) UDP <=> UTP. ATP + UDP <=> ADP + UTP (R00156, EC 2.7.4.6). Catalysed by nucleoside-diphosphate kinase: 100635383, 100637474, 100639531; adenylate/nucleoside-diphosphate kinase: 100634767.
3) UTP => CTP. ATP + UTP + Ammonia <=> ADP + Orthophosphate + CTP (R00571, EC 6.3.4.2). Catalysed by CTP synthase: 100641750. Alternatively: ATP + UTP + L-Glutamine + H2O <=> ADP + Orthophosphate + CTP + L-Glutamate (R00573, EC 6.3.4.2). Catalysed by CTP synthase: 100641750.
4) CTP <=> CDP. ATP + CDP <=> ADP + CTP (R00570, EC 2.7.4.6). Catalysed by nucleoside-diphosphate kinase: 100635383, 100637474, 100639531; adenylate/nucleoside-diphosphate kinase: 100634767.

Deoxyribonucleotide biosynthesis, ADP/GDP/CDP/UDP => dATP/dGTP/dCTP/dUTP (module M00053, complete in this genome)
1) ADP => dADP. dADP + Thioredoxin disulfide + H2O <=> Thioredoxin + ADP (R02017, EC 1.17.4.1). Catalysed by ribonucleoside-diphosphate reductase subunit M1: 100638722; ribonucleoside-diphosphate reductase subunit M2: 100638359.
2) dADP => dATP. ATP + dADP <=> ADP + dATP (R01137, EC 2.7.4.6). Catalysed by nucleoside-diphosphate kinase: 100635383, 100637474, 100639531; adenylate/nucleoside-diphosphate kinase: 100634767.
3) New starting compound: GDP => dGDP. dGDP + Thioredoxin disulfide + H2O <=> GDP + Thioredoxin (R02019, EC 1.17.4.1). Catalysed by ribonucleoside-diphosphate reductase subunit M1: 100638722; ribonucleoside-diphosphate reductase subunit M2: 100638359.
4) dGDP => dGTP. ATP + dGDP <=> ADP + dGTP (R01857, EC 2.7.4.6). Catalysed by nucleoside-diphosphate kinase: 100635383, 100637474, 100639531; adenylate/nucleoside-diphosphate kinase: 100634767.
5) New starting compound: CDP => dCDP. dCDP + Thioredoxin disulfide + H2O <=> Thioredoxin + CDP (R02024, EC 1.17.4.1). Catalysed by ribonucleoside-diphosphate reductase subunit M1: 100638722; ribonucleoside-diphosphate reductase subunit M2: 100638359.
6) dCDP <=> dCTP. ATP + dCDP <=> ADP + dCTP (R02326, EC 2.7.4.6). Catalysed by nucleoside-diphosphate kinase: 100635383, 100637474, 100639531; adenylate/nucleoside-diphosphate kinase: 100634767.
7) New starting compound: UDP => dUDP. Reaction R02018 (100638722, 100638359), as in step 1 of module M00938.
8) dUDP <=> dUTP. Reaction R02331 (100635383, 100637474, 100639531, 100634767), as in step 2 of module M00938.

De novo pyrimidine biosynthesis, glutamine (+ PRPP) => UMP (module M00051, partly present)
1) L-Glutamine => Carbamoyl phosphate. 2 ATP + L-Glutamine + HCO3- + H2O <=> 2 ADP + Orthophosphate + L-Glutamate + Carbamoyl phosphate (R00575, EC 6.3.5.5). Catalysed by carbamoyl-phosphate synthase / aspartate carbamoyltransferase / dihydroorotase: 100635388.
2) Carbamoyl phosphate => N-Carbamoyl-L-aspartate. Carbamoyl phosphate + L-Aspartate <=> Orthophosphate + N-Carbamoyl-L-aspartate (R01397, EC 2.1.3.2). Catalysed by carbamoyl-phosphate synthase / aspartate carbamoyltransferase / dihydroorotase: 100635388.
3) N-Carbamoyl-L-aspartate <=> (S)-Dihydroorotate. (S)-Dihydroorotate + H2O <=> N-Carbamoyl-L-aspartate (R01993, EC 3.5.2.3). Catalysed by dihydroorotase: 105315681; carbamoyl-phosphate synthase / aspartate carbamoyltransferase / dihydroorotase: 100635388.
4) (S)-Dihydroorotate <=> Orotate. (S)-Dihydroorotate + Quinone <=> Orotate + Hydroquinone (R01868, EC 1.3.5.2). Catalysed by dihydroorotate dehydrogenase: 105312960.
5) Orotate + 5-Phospho-alpha-D-ribose 1-diphosphate <=> Orotidine 5'-phosphate. Orotidine 5'-phosphate + Diphosphate <=> Orotate + 5-Phospho-alpha-D-ribose 1-diphosphate (R01870, EC 2.4.2.10). Catalysed by uridine monophosphate synthetase: 100638985.
6) Orotidine 5'-phosphate => UMP. Orotidine 5'-phosphate <=> UMP + CO2 (R00965, EC 4.1.1.23). Catalysed by uridine monophosphate synthetase: 100638985.

Further reactions
- UMP => Uridine. UMP + H2O <=> Uridine + Orthophosphate (R00963, EC 3.1.3.5). Catalysed by 5'-nucleotidase: 100632230, 100637977, 100642075.
- Uridine => UMP. ATP + Uridine <=> ADP + UMP (R00964, EC 2.7.1.48). Catalysed by uridine kinase: 100632255, 100635931.
- Uracil <=> Pseudouridine 5'-phosphate. Uracil + D-Ribose 5-phosphate <=> Pseudouridine 5'-phosphate + H2O (R01055, EC 4.2.1.70). Catalysed by pseudouridylate synthase / pseudouridine kinase: 100636487.
- Uridine => UMP. UTP + Uridine <=> UDP + UMP (R00967). Catalysed by uridine kinase: 100632255, 100635931.
- Uridine => UMP. GTP + Uridine <=> GDP + UMP (R00968, EC 2.7.1.48). Catalysed by uridine kinase: 100632255, 100635931.
- Uridine => UMP. ITP + Uridine <=> IDP + UMP (R00970). Catalysed by uridine kinase: 100632255, 100635931.
- Uridine <=> Uracil. Uridine + Orthophosphate <=> Uracil + alpha-D-Ribose 1-phosphate (R01876, EC 2.4.2.3). Catalysed by uridine phosphorylase: 100634659, 100635660.
- Uridine => UMP. dGTP + Uridine <=> dGDP + UMP (R01880). Catalysed by uridine kinase: 100632255, 100635931.
- Uridine => UMP. dTTP + Uridine <=> dTDP + UMP (R02097). Catalysed by uridine kinase: 100632255, 100635931.
- Uridine => UMP. dCTP + Uridine <=> dCDP + UMP (R02327). Catalysed by uridine kinase: 100632255, 100635931.
- Uridine => UMP. dUTP + Uridine <=> dUDP + UMP (R02332). Catalysed by uridine kinase: 100632255, 100635931.
- UDP => UMP. UDP + H2O <=> UMP + Orthophosphate (R00155, EC 3.6.1.5, 3.6.1.6). Catalysed by apyrase: 100640703, 105313493; soluble calcium-activated nucleotidase 1: 100640578.
- dUMP => dUDP. ATP + dUMP <=> ADP + dUDP (R02098, EC 2.7.4.9). Catalysed by dTMP kinase: 105314767.
- dUMP => Deoxyuridine. dUMP + H2O <=> Deoxyuridine + Orthophosphate (R02102, EC 3.1.3.5, 3.1.3.89). Catalysed by 5'-nucleotidase: 100632230, 100637977, 100642075; 5'-deoxynucleotidase: 100631788.
- Deoxyuridine => dUMP. ATP + Deoxyuridine <=> ADP + dUMP (R02099, EC 2.7.1.21). Catalysed by thymidine kinase: 100639302.
- Deoxyuridine <=> Uracil. Deoxyuridine + Orthophosphate <=> Uracil + 2-Deoxy-D-ribose 1-phosphate (R02484, EC 2.4.2.3). Catalysed by uridine phosphorylase: 100634659, 100635660.
- dTMP => Thymidine. dTMP + H2O <=> Thymidine + Orthophosphate (R01569, EC 3.1.3.5, 3.1.3.89). Catalysed by 5'-nucleotidase: 100632230, 100637977, 100642075; 5'-deoxynucleotidase: 100631788.
- Thymidine => dTMP. ATP + Thymidine <=> ADP + dTMP (R01567, EC 2.7.1.21). Catalysed by thymidine kinase: 100639302.
- dTDP => dTMP. dTDP + H2O <=> dTMP + Orthophosphate (R02092, EC 3.6.1.5). Catalysed by apyrase: 100640703, 105313493.
- dTTP => dTDP. dTTP + H2O <=> dTDP + Orthophosphate (R02095, EC 3.6.1.5). Catalysed by apyrase: 100640703, 105313493.
- UTP => UDP. UTP + H2O <=> UDP + Orthophosphate (R00159, EC 3.6.1.5). Catalysed by apyrase: 100640703, 105313493.
- Cytidine => CMP. ATP + Cytidine <=> ADP + CMP (R00513, EC 2.7.1.48). Catalysed by uridine kinase: 100632255, 100635931.
- CMP => Cytidine. CMP + H2O <=> Cytidine + Orthophosphate (R00511, EC 3.1.3.5, 3.1.3.91). Catalysed by 5'-nucleotidase: 100632230, 100637977, 100642075; 7-methylguanosine nucleotidase: 105313957.
- Cytidine => CMP. UTP + Cytidine <=> UDP + CMP (R00516). Catalysed by uridine kinase: 100632255, 100635931.
- CMP <=> CDP. ATP + CMP <=> ADP + CDP (R00512, EC 2.7.4.14). Catalysed by UMP-CMP kinase: 100640424.
- CDP => CMP. CDP + H2O <=> CMP + Orthophosphate (R00514, EC 3.6.1.5). Catalysed by apyrase: 100640703, 105313493.
- dCTP => dCMP. dCTP + H2O <=> dCMP + Diphosphate (R01668, EC 3.6.1.12). Catalysed by dCTP diphosphatase: 100641006, 100641260.
- dCMP => dUMP. dCMP + H2O <=> dUMP + Ammonia (R01663, EC 3.5.4.12). Catalysed by dCMP deaminase: 100633670, 100635558, 100639683, 109581041, 109587438, 109588298.
- dCMP => Deoxycytidine. dCMP + H2O <=> Deoxycytidine + Orthophosphate (R01664, EC 3.1.3.5, 3.1.3.89). Catalysed by 5'-nucleotidase: 100632230, 100637977, 100642075; 5'-deoxynucleotidase: 100631788.
- Deoxycytidine => dCMP. ATP + Deoxycytidine <=> ADP + dCMP (R01666, EC 2.7.1.74). Catalysed by deoxycitidine/deoxyadenosine/deoxyguanosine kinase: 100634027; deoxyadenosine/deoxycytidine kinase: 100636879, 100641153.
- dCMP <=> dCDP. ATP + dCMP <=> ADP + dCDP (R01665, EC 2.7.4.14). Catalysed by UMP-CMP kinase: 100640424.
- 2'-Deoxy-5-hydroxymethylcytidine-5'-diphosphate => 2'-Deoxy-5-hydroxymethylcytidine-5'-triphosphate. 2'-Deoxy-5-hydroxymethylcytidine-5'-diphosphate + ATP <=> 2'-Deoxy-5-hydroxymethylcytidine-5'-triphosphate + ADP (R00139, EC 2.7.4.6). Catalysed by nucleoside-diphosphate kinase: 100635383, 100637474, 100639531.
- Deoxycytidine => Deoxyuridine. Deoxycytidine + H2O <=> Deoxyuridine + Ammonia (R02485, EC 3.5.4.5). Catalysed by cytidine deaminase: 100635850.
- Cytidine => CMP. GTP + Cytidine <=> GDP + CMP (R00517, EC 2.7.1.48). Catalysed by uridine kinase: 100632255, 100635931.
- Cytidine => CMP. dATP + Cytidine <=> dADP + CMP (R01548). Catalysed by uridine kinase: 100632255, 100635931.
- Cytidine => Uridine. Cytidine + H2O <=> Uridine + Ammonia (R01878, EC 3.5.4.5). Catalysed by cytidine deaminase: 100635850.
- Cytidine => CMP. dGTP + Cytidine <=> dGDP + CMP (R02091). Catalysed by uridine kinase: 100632255, 100635931.
- Cytidine => CMP. dCTP + Cytidine <=> dCDP + CMP (R02371). Catalysed by uridine kinase: 100632255, 100635931.
- Cytidine => CMP. dUTP + Cytidine <=> dUDP + CMP (R02372). Catalysed by uridine kinase: 100632255, 100635931.
- CTP => CDP. CTP + H2O <=> CDP + Orthophosphate (R00569, EC 3.6.1.5). Catalysed by apyrase: 100640703, 105313493.
- Pseudouridine => Pseudouridine 5'-phosphate. ATP + Pseudouridine <=> ADP + Pseudouridine 5'-phosphate (R03315, EC 2.7.1.83). Catalysed by pseudouridylate synthase / pseudouridine kinase: 100636487.

Modules complete in this genome
- Pyrimidine degradation, uracil => beta-alanine, thymine => 3-aminoisobutanoate (M00046)
- Pyrimidine ribonucleotide biosynthesis, UMP => UDP/UTP,CDP/CTP (M00052)
- Deoxyribonucleotide biosynthesis, ADP/GDP/CDP/UDP => dATP/dGTP/dCTP/dUTP (M00053)
- Pyrimidine deoxyribonucleotide biosynthesis, UDP => dTTP (M00938)
